MapMan bin: Phytohormone action > signalling peptides > NCRP (non-cysteine-rich-peptide) category > TDL-peptide activity
Species: Musa acuminata
Database: MapMan bin assignment (PLAZA 5.0)
Identifier: 11.10.1.7
Parent bin: Phytohormone action > signalling peptides > NCRP (non-cysteine-rich-peptide) category
Child terms with annotated genes: Phytohormone action > signalling peptides > NCRP (non-cysteine-rich-peptide) category > TDL-peptide activity > TDL-precursor polypeptide (4); Phytohormone action > signalling peptides > NCRP (non-cysteine-rich-peptide) category > TDL-peptide activity > TDL-peptide receptor (EMS1/MSP1) (2)

Phytohormone action > signalling peptides > NCRP (non-cysteine-rich-peptide) category > TDL-peptide activity > TDL-precursor polypeptide (4):
Ma00_g03730, Ma06_g07710, Ma08_g27040, Ma09_g01210

Phytohormone action > signalling peptides > NCRP (non-cysteine-rich-peptide) category > TDL-peptide activity > TDL-peptide receptor (EMS1/MSP1) (2):
Ma05_g27530, Ma08_g00860
